# Cysteine and methionine metabolism - Aneurinibacillus soli
KEGG pathway asoc00270
Organism: Aneurinibacillus soli (Prokaryotes > Bacteria > Bacilli > Aneurinibacillus)
The steps and any description are KEGG's general ones. This genome's genes are matched to them by orthology.
Class: Metabolism > Amino acid metabolism

Cysteine and methionine are sulfur-containing amino acids. Cysteine is synthesized from serine through different pathways in different organism groups. In bacteria and plants, cysteine is converted from serine (via acetylserine) by transfer of hydrogen sulfide. In animals, methionine-derived homocysteine is used as sulfur source and its condensation product with serine (cystathionine) is converted to cysteine. Cysteine is metabolized to pyruvate in multiple routes. Methionine is an essential amino acid, which animals cannot synthesize. In bacteria and plants, methionine is synthesized from aspartate. S-Adenosylmethionine (SAM), synthesized from methionine and ATP, is a methyl group donor in many important transfer reactions including DNA methylation for regulation of gene expression. SAM may also be used to regenerate methionine in the methionine salvage pathway.

Methionine salvage pathway (module M00034, complete in this genome)
1) L-Methionine => S-Adenosyl-L-methionine. Orthophosphate + Diphosphate + S-Adenosyl-L-methionine <=> ATP + L-Methionine + H2O (R00177, EC 2.5.1.6). Catalysed by S-adenosylmethionine synthetase: metK (CB4_00671).
2) S-Adenosyl-L-methionine => S-Adenosylmethioninamine. S-Adenosyl-L-methionine + H+ <=> S-Adenosylmethioninamine + CO2 (R00178, EC 4.1.1.50). Catalysed by S-adenosylmethionine decarboxylase: speH_2 (CB4_02508), speH_1 (CB4_01633).
3) S-Adenosylmethioninamine => 5'-Methylthioadenosine. S-Adenosylmethioninamine + Putrescine <=> 5'-Methylthioadenosine + Spermidine (R01920, EC 2.5.1.16). Catalysed by spermidine synthase: speE (CB4_00547).
4) 5'-Methylthioadenosine => 5-Methylthio-D-ribose. 5'-Methylthioadenosine + H2O <=> Adenine + 5-Methylthio-D-ribose (R01401, EC 3.2.2.9). Catalysed by adenosylhomocysteine nucleosidase: mtnN (CB4_03506).
5) 5-Methylthio-D-ribose => S-Methyl-5-thio-D-ribose 1-phosphate. ATP + 5-Methylthio-D-ribose <=> ADP + S-Methyl-5-thio-D-ribose 1-phosphate (R04143, EC 2.7.1.100). Catalysed by 5-methylthioribose kinase: mtnK (CB4_01009).
- Alternative to steps 4-5: 5'-Methylthioadenosine => S-Methyl-5-thio-D-ribose 1-phosphate. 5'-Methylthioadenosine + Orthophosphate <=> Adenine + S-Methyl-5-thio-D-ribose 1-phosphate (R01402, EC 2.4.2.28). Catalysed by purine-nucleoside/S-methyl-5'-thioadenosine phosphorylase / adenosine deaminase: CB4_01679.
6) S-Methyl-5-thio-D-ribose 1-phosphate <=> S-Methyl-5-thio-D-ribulose 1-phosphate (R04420, EC 5.3.1.23). Catalysed by methylthioribose-1-phosphate isomerase: mtnA (CB4_03447).
7) S-Methyl-5-thio-D-ribulose 1-phosphate => 2,3-Diketo-5-methylthiopentyl-1-phosphate. S-Methyl-5-thio-D-ribulose 1-phosphate <=> 2,3-Diketo-5-methylthiopentyl-1-phosphate + H2O (R07392, EC 4.2.1.109). Catalysed by methylthioribulose-1-phosphate dehydratase: mtnB (CB4_03887).
8) 2,3-Diketo-5-methylthiopentyl-1-phosphate <=> 2-Hydroxy-3-keto-5-methylthiopentenyl-1-phosphate (R07393, EC 5.3.2.5). Catalysed by 2,3-diketo-5-methylthiopentyl-1-phosphate enolase: mtnW (CB4_03885).
9) 2-Hydroxy-3-keto-5-methylthiopentenyl-1-phosphate => 1,2-Dihydroxy-5-(methylthio)pent-1-en-3-one. 2-Hydroxy-3-keto-5-methylthiopentenyl-1-phosphate + H2O <=> 1,2-Dihydroxy-5-(methylthio)pent-1-en-3-one + Orthophosphate (R07394, EC 3.1.3.87). Catalysed by 2-hydroxy-3-keto-5-methylthiopentenyl-1-phosphate phosphatase: mtnX (CB4_03886).
10) 1,2-Dihydroxy-5-(methylthio)pent-1-en-3-one => 4-Methylthio-2-oxobutanoic acid. 1,2-Dihydroxy-5-(methylthio)pent-1-en-3-one + Oxygen <=> 4-Methylthio-2-oxobutanoic acid + Formate (R07364, EC 1.13.11.54). Catalysed by 1,2-dihydroxy-3-keto-5-methylthiopentene dioxygenase: mtnD (CB4_03888).
11) 4-Methylthio-2-oxobutanoic acid <=> L-Methionine. L-Glutamine + 4-Methylthio-2-oxobutanoic acid <=> 2-Oxoglutaramate + L-Methionine (R12507, EC 2.6.1.117). Catalysed by L-glutamine---4-(methylsulfanyl)-2-oxobutanoate aminotransferase: dapL_2 (CB4_02874).

Methionine biosynthesis, aspartate => homoserine => methionine (module M00017, complete in this genome)
1) L-Aspartate => 4-Phospho-L-aspartate. ATP + L-Aspartate <=> ADP + 4-Phospho-L-aspartate (R00480, EC 2.7.2.4). Catalysed by aspartate kinase: ask (CB4_01910), lysC (CB4_01107), yclM (CB4_02281).
2) 4-Phospho-L-aspartate => L-Aspartate 4-semialdehyde. L-Aspartate 4-semialdehyde + Orthophosphate + NADP+ <=> 4-Phospho-L-aspartate + NADPH + H+ (R02291, EC 1.2.1.11). Catalysed by aspartate-semialdehyde dehydrogenase: asd (CB4_01909).
3) L-Aspartate 4-semialdehyde <=> L-Homoserine. L-Homoserine + NAD+ <=> L-Aspartate 4-semialdehyde + NADH + H+ (R01773, EC 1.1.1.3). Catalysed by homoserine dehydrogenase: hom_2 (CB4_02506), hom_1 (CB4_01182). Alternatively: L-Homoserine + NADP+ <=> L-Aspartate 4-semialdehyde + NADPH + H+ (R01775, EC 1.1.1.3). Catalysed by homoserine dehydrogenase: hom_2, hom_1.
4) L-Homoserine <=> O-Succinyl-L-homoserine. Succinyl-CoA + L-Homoserine <=> CoA + O-Succinyl-L-homoserine (R01777, EC 2.3.1.46). Catalysed by homoserine O-acetyltransferase/O-succinyltransferase: metX (CB4_01109).
5) O-Succinyl-L-homoserine => L-Cystathionine. O-Succinyl-L-homoserine + L-Cysteine <=> L-Cystathionine + Succinate (R03260, EC 2.5.1.48). Catalysed by cystathionine gamma-synthase: mccB_1 (CB4_00090).
6) From the product of step 3: L-Homoserine => O-Phospho-L-homoserine. ATP + L-Homoserine <=> ADP + O-Phospho-L-homoserine (R01771, EC 2.7.1.39). Catalysed by homoserine kinase: thrB (CB4_01184).
7) O-Phospho-L-homoserine => L-Cystathionine. Reaction R13363. No gene is listed for this step.
8) L-Cystathionine => L-Homocysteine. L-Cystathionine + H2O <=> L-Homocysteine + Ammonia + Pyruvate (R01286, EC 4.4.1.13). Catalysed by cysteine-S-conjugate beta-lyase: metC (CB4_00089).
9) L-Homocysteine => L-Methionine. 5-Methyltetrahydrofolate + L-Homocysteine <=> Tetrahydrofolate + L-Methionine (R00946, EC 2.1.1.13). Catalysed by 5-methyltetrahydrofolate--homocysteine methyltransferase: metH (CB4_00809); methionine synthase / methylenetetrahydrofolate reductase (NADH): yitJ (CB4_00810).

Cysteine biosynthesis, serine => cysteine (module M00021, complete in this genome)
1) L-Serine <=> O-Acetyl-L-serine. L-Serine + Acetyl-CoA <=> O-Acetyl-L-serine + CoA (R00586, EC 2.3.1.30). Catalysed by serine O-acetyltransferase: cysE (CB4_00245).
2) O-Acetyl-L-serine + Hydrogen sulfide => L-Cysteine. O-Acetyl-L-serine + Hydrogen sulfide <=> L-Cysteine + Acetate (R00897, EC 2.5.1.47). Catalysed by cysteine synthase: cysK (CB4_00277).

Cysteine biosynthesis, methionine => cysteine (module M00609, partly present)
1) L-Methionine => S-Adenosyl-L-methionine. Reaction R00177 (metK), as in step 1 of module M00034.
2) S-Adenosyl-L-methionine => S-Adenosyl-L-homocysteine. Reaction R10404. No gene is listed for this step.
3) S-Adenosyl-L-homocysteine => S-Ribosyl-L-homocysteine. S-Adenosyl-L-homocysteine + H2O <=> S-Ribosyl-L-homocysteine + Adenine (R00194, EC 3.2.2.9). Catalysed by adenosylhomocysteine nucleosidase: mtnN.
4) S-Ribosyl-L-homocysteine => L-Homocysteine. Reaction R01291. No gene is listed for this step.
5) L-Homocysteine => L-Cystathionine. O-Acetyl-L-serine + L-Homocysteine <=> L-Cystathionine + Acetate (R10305, EC 2.5.1.134). Catalysed by cystathionine beta-synthase (O-acetyl-L-serine): mccA (CB4_01040).
6) L-Cystathionine <=> L-Cysteine. L-Cystathionine + H2O <=> L-Cysteine + Ammonia + 2-Oxobutanoate (R01001, EC 4.4.1.1). Catalysed by cystathionine gamma-lyase / homocysteine desulfhydrase: mccB_2 (CB4_01041).

Methionine degradation (module M00035, partly present)
1) L-Methionine => S-Adenosyl-L-methionine. Reaction R00177 (metK), as in step 1 of module M00034.
2) S-Adenosyl-L-methionine => S-Adenosyl-L-homocysteine. S-Adenosyl-L-methionine + DNA cytosine <=> S-Adenosyl-L-homocysteine + 5-Methylcytosine in DNA (R04858, EC 2.1.1.37). Catalysed by DNA (cytosine-5)-methyltransferase 1: CB4_02296, hhaIM (CB4_02417).
3) S-Adenosyl-L-homocysteine => L-Homocysteine. S-Adenosyl-L-homocysteine + H2O <=> Adenosine + L-Homocysteine (R00192, EC 3.13.2.1). Catalysed by adenosylhomocysteinase: ahcY (CB4_01655).
4) L-Serine + L-Homocysteine => L-Cystathionine. Reaction R01290. No gene is listed for this step.

Further reactions
- Methanethiol => L-Methionine. O-Acetyl-L-homoserine + Methanethiol <=> L-Methionine + Acetate (R00651, EC 2.5.1.49). Catalysed by O-acetylhomoserine (thiol)-lyase: mdeA (CB4_01325).
- 5'-Methylthioadenosine => 5'-S-Methyl-5'-thioinosine. 5'-Methylthioadenosine + H2O <=> 5'-S-Methyl-5'-thioinosine + Ammonia (R09660, EC 3.5.4.31). Catalysed by 5-methylthioadenosine/S-adenosylhomocysteine deaminase: mtaD (CB4_03029).
- 1,2-Dihydroxy-5-(methylthio)pent-1-en-3-one => 3-(Methylthio)propanoate. 1,2-Dihydroxy-5-(methylthio)pent-1-en-3-one + Oxygen <=> 3-(Methylthio)propanoate + Formate + CO (R07363, EC 1.13.11.53). Catalysed by 1,2-dihydroxy-3-keto-5-methylthiopentene dioxygenase: mtnD.
- S-Inosyl-L-homocysteine => S-Adenosyl-L-homocysteine. S-Adenosyl-L-homocysteine + H2O <=> S-Inosyl-L-homocysteine + Ammonia (R00193, EC 3.5.4.28). Catalysed by 5-methylthioadenosine/S-adenosylhomocysteine deaminase: mtaD.
- L-Homoserine => O-Acetyl-L-homoserine. Acetyl-CoA + L-Homoserine <=> CoA + O-Acetyl-L-homoserine (R01776, EC 2.3.1.31). Catalysed by homoserine O-acetyltransferase/O-succinyltransferase: metX.
- O-Acetyl-L-homoserine => L-Homocysteine. O-Acetyl-L-homoserine + Hydrogen sulfide <=> L-Homocysteine + Acetate (R01287, EC 2.5.1.49). Catalysed by O-acetylhomoserine (thiol)-lyase: mdeA.
- O-Acetyl-L-homoserine => L-Homocysteine. O-Acetyl-L-homoserine + Thiosulfate + Thioredoxin + H+ <=> L-Homocysteine + Sulfite + Thioredoxin disulfide + Acetate (R02026). Catalysed by cystathionine gamma-synthase: mccB_1; O-acetylhomoserine (thiol)-lyase: mdeA.
- O-Acetyl-L-homoserine => L-Cystathionine. O-Acetyl-L-homoserine + L-Cysteine <=> L-Cystathionine + Acetate (R03217, EC 2.5.1.48). Catalysed by cystathionine gamma-synthase: mccB_1.
- O-Succinyl-L-homoserine => 2-Oxobutanoate. O-Succinyl-L-homoserine + H2O <=> 2-Oxobutanoate + Succinate + Ammonia (R00999, EC 2.5.1.48). Catalysed by cystathionine gamma-synthase: mccB_1.
- 2-Oxobutanoate <=> (S)-2-Aminobutanoate. (S)-2-Aminobutanoate + 2-Oxoglutarate <=> 2-Oxobutanoate + L-Glutamate (R10991, EC 2.6.1.42). Catalysed by branched-chain amino acid aminotransferase: ilvK (CB4_02504).
- O-Succinyl-L-homoserine => L-Homocysteine. O-Succinyl-L-homoserine + Hydrogen sulfide <=> L-Homocysteine + Succinate (R01288, EC 2.5.1.48). Catalysed by cystathionine gamma-synthase: mccB_1.
- L-Cysteine <=> Pyruvate. L-Cysteine + H2O <=> Hydrogen sulfide + Pyruvate + Ammonia (R00782, EC 4.4.1.1, 4.4.1.13). Catalysed by cysteine-S-conjugate beta-lyase: metC; cystathionine gamma-lyase / homocysteine desulfhydrase: mccB_2.
- 3-Sulfino-L-alanine => 3-Sulfinylpyruvate. 3-Sulfino-L-alanine + 2-Oxoglutarate <=> 3-Sulfinylpyruvate + L-Glutamate (R02619, EC 2.6.1.1). Catalysed by aspartate aminotransferase: CB4_03024.
- Mercaptopyruvate => Pyruvate. Mercaptopyruvate + Thioredoxin <=> Hydrogen sulfide + Pyruvate + Thioredoxin disulfide (R03105, EC 2.8.1.2). Catalysed by thiosulfate/3-mercaptopyruvate sulfurtransferase: sseA (CB4_03018).
- L-Cysteine <=> Mercaptopyruvate. L-Cysteine + 2-Oxoglutarate <=> Mercaptopyruvate + Glutamate (R00896, EC 2.6.1.1). Catalysed by aspartate aminotransferase: CB4_03024.
- L-Cysteate <=> 3-Sulfopyruvate. L-Cysteate + 2-Oxoglutarate <=> 3-Sulfopyruvate + L-Glutamate (R02433, EC 2.6.1.1). Catalysed by aspartate aminotransferase: CB4_03024.
- L-Cysteine <=> D-Cysteine (R00903, EC 5.1.1.10). Catalysed by amino-acid racemase: CB4_04069.
- L-Cystine => Thiocysteine. L-Cystine + H2O <=> Pyruvate + Ammonia + Thiocysteine (R02408, EC 4.4.1.1, 4.4.1.13). Catalysed by cysteine-S-conjugate beta-lyase: metC; cystathionine gamma-lyase / homocysteine desulfhydrase: mccB_2.
- L-Serine => Dehydroalanine. L-Serine <=> Dehydroalanine + H2O (R00590, EC 4.3.1.17). Catalysed by L-serine dehydratase: sdhA_1 (CB4_02603), sdhB (CB4_02606).
- O-Phospho-L-serine <=> 3-Phosphonooxypyruvate. O-Phospho-L-serine + 2-Oxoglutarate <=> 3-Phosphonooxypyruvate + L-Glutamate (R04173, EC 2.6.1.52). Catalysed by phosphoserine aminotransferase: serC (CB4_02827).
- 3-Phosphonooxypyruvate <=> 3-Phospho-D-glycerate. 3-Phospho-D-glycerate + NAD+ <=> 3-Phosphonooxypyruvate + NADH + H+ (R01513, EC 1.1.1.95). Catalysed by D-3-phosphoglycerate dehydrogenase / 2-oxoglutarate reductase: serA (CB4_03218).
- O-Phospho-L-serine => L-Cysteine. O-Phospho-L-serine + Hydrogen sulfide <=> L-Cysteine + Orthophosphate (R07274, EC 2.5.1.47). Catalysed by cysteine synthase: cysK.
- (2R)-3-Sulfolactate <=> 3-Sulfopyruvate. (2R)-3-Sulfolactate + NAD+ <=> 3-Sulfopyruvate + NADH + H+ (R07136, EC 1.1.1.37). Catalysed by malate dehydrogenase: mdh_2 (CB4_03718).

Compounds on the reference map, across all species
S-Adenosyl-L-methionine; S-Adenosyl-L-homocysteine; Pyruvate; L-Alanine; L-Aspartate; Glutathione; Sulfate; L-Serine; L-Methionine; Sulfite; L-Cysteine; 2-Oxobutanoate; L-Homocysteine; 5'-Methylthioadenosine; 3-Phospho-D-glycerate; L-Homoserine; Hydrogen sulfide; Methanethiol; L-Aspartate 4-semialdehyde; L-Cystine; L-Cysteate; 3-Sulfino-L-alanine; D-Cysteine; Mercaptopyruvate; O-Acetyl-L-serine; O-Phospho-L-serine; O-Acetyl-L-homoserine; O-Phospho-L-homoserine; O-Succinyl-L-homoserine; S-Adenosylmethioninamine; 4-Methylthio-2-oxobutanoic acid; 1-Aminocyclopropane-1-carboxylate; L-Homocystine; Thiocysteine; Dehydroalanine; L-Cystathionine; (S)-2-Aminobutanoate; L-Methionine S-oxide; 4-Phospho-L-aspartate; 5-Methylthio-D-ribose; N-Formylmethionine; 3-Phosphonooxypyruvate; S-Inosyl-L-homocysteine; S-Ribosyl-L-homocysteine; S-Methyl-5-thio-D-ribose 1-phosphate; S-Methyl-5-thio-D-ribulose 1-phosphate; Nicotianamine; Aminoacyl-L-methionine; S-Glutathionyl-L-cysteine; 3-Sulfinylpyruvate; 3-Sulfopyruvate; 3-Mercaptolactate; S-Sulfo-L-cysteine; Ethylene; 3-(Methylthio)propanoate; Sulfur dioxide; 1-Deoxy-D-xylulose 5-phosphate; HSO3-; (S)-3-Sulfolactate; (2R)-3-Sulfolactate; 1,2-Dihydroxy-5-(methylthio)pent-1-en-3-one; 2,3-Diketo-5-methylthiopentyl-1-phosphate; 2-Hydroxy-3-keto-5-methylthiopentenyl-1-phosphate; N-Acyl-L-homoserine lactone; 5'-S-Methyl-5'-thioinosine; gamma-L-Glutamyl-L-2-aminobutyrate; Ophthalmate; S-Methyl-1-thio-D-xylulose 5-phosphate

Modules complete in this genome
- Cysteine biosynthesis, serine => cysteine (M00021)
- Methionine salvage pathway (M00034)
- Methionine biosynthesis, aspartate => homoserine => methionine (M00017)

Related pathways
- Glycolysis / Gluconeogenesis; Alanine, aspartate and glutamate metabolism; Glycine, serine and threonine metabolism; Valine, leucine and isoleucine biosynthesis; Taurine and hypotaurine metabolism; Glutathione metabolism; Pyruvate metabolism; Propanoate metabolism; Pantothenate and CoA biosynthesis; Terpenoid backbone biosynthesis; Sulfur metabolism
